# Protein homeostasis > ubiquitin-proteasome system > ubiquitin-fold protein conjugation > ubiquitin conjugation (ubiquitylation) > ubiquitin-ligase E3 activities > U-Box E3 ligase activities > bifunctional co-chaperone and E3 ubiquitin ligase (CHIP)

Organism: Solanum lycopersicum
Source: MapMan bin assignment (PLAZA 5.0)

Genes assigned to this bin (1):
- LOC101254909 (E3 ubiquitin-protein ligase CHIP)

Identifier: 19.2.2.1.4.2.3
Parent bin: Protein homeostasis > ubiquitin-proteasome system > ubiquitin-fold protein conjugation > ubiquitin conjugation (ubiquitylation) > ubiquitin-ligase E3 activities > U-Box E3 ligase activities
